Organism: Akkermansiaceae bacterium AJA081-3, genome GCA_017798145.1 (Verrucomicrobiota); 9 of 10 orthologous groups of one pathway present.

- PyrB, Asparta (COG0540; Hte carbamoyltransferase, catalytic subunit): HZ994_18255 (QTN34179.1, 308 aa)
- AllB, Dihydroorotase (COG0044; EC 3.5.2.3): HZ994_17150 (QTN33970.1, 59 aa), HZ994_17160 (QTN33972.1, 59 aa), HZ994_17175 (QTN33975.1, 428 aa)
- PyrD, Dihydroorotate dehydrogenase (COG0167; EC 1.3.5.2): HZ994_11930 (QTN32999.1, 345 aa)
- PyrE, Orotate phosphoribosyltransferase (COG0461; EC 2.4.2.10): HZ994_14085 (QTN33396.1, 188 aa)
- PyrF, Orotidine-5'-phosphate decarboxylase (COG0284; EC 4.1.1.23): HZ994_07790 (QTN32234.1, 259 aa)
- Adk, Adenylate kinase (COG0563; EC 2.7.4.3): HZ994_07825 (QTN32241.1, 211 aa), HZ994_17340 (QTN34007.1, 401 aa)
- PyrH, Uridylate kinase (COG0528; EC 2.7.4.22): HZ994_15035 (QTN33570.1, 245 aa)
- Ndk, Nucleoside diphosphate kinase (COG0105; EC 2.7.4.6): HZ994_10165 (QTN32680.1, 145 aa), HZ994_12750 (QTN33144.1, 145 aa)
- PyrG, CTP synthase (UTP-ammonia lyase) (COG0504; EC 6.3.4.2): HZ994_17295 (QTN33998.1, 538 aa)
Not found in this genome: PyrC (COG0418)

Pathway or system: Pyrimidine biosynthesis.
